Arginine and proline metabolism in Clostridium estertheticum subsp estertheticum DSM 8809
Subsystem of EMBL GEMs Clostridium estertheticum subsp estertheticum DSM 8809, a genome-scale metabolic model of Clostridium estertheticum subsp estertheticum DSM 8809. It holds 22 reactions and 19 genes.
The model file names no subsystems; reactions are grouped by the subsystem or pathway that their identifiers have in BiGG, VMH, KEGG or MetaCyc, so a group may be only a fragment of its pathway.

- 4-Aminobutanoate + 2-Oxoglutarate → L-Glutamate + Succinic semialdehyde in the cytosol. 4-aminobutyrate transaminase (EC 2.6.1.19), encoded by gabT [WP_071613030_1].
- Acetyl-CoA + L-Glutamate → N-Acetyl-L-glutamate + CoA + H+ in the cytosol. N-acetylglutamate synthase (EC 2.3.1.1), no gene assigned.
- N-Acetyl-L-glutamate + ATP → N-Acetyl-L-glutamyl 5-phosphate + ADP in the cytosol. Acetylglutamate kinase (EC 2.7.2.8), encoded by argB [WP_071611870_1].
- N-Acetyl-L-glutamate 5-semialdehyde + NADP+ + Phosphate ⇌ N-Acetyl-L-glutamyl 5-phosphate + H+ + NADPH in the cytosol. N-acetyl-g-glutamyl-phosphate reductase (EC 1.2.1.38), encoded by argC [WP_071614499_1].
- N2-Acetyl-L-ornithine + 2-Oxoglutarate ⇌ N-Acetyl-L-glutamate 5-semialdehyde + L-Glutamate in the cytosol. Acetylornithine transaminase (EC 2.6.1.11), encoded by LL032_RS02375 [WP_071611871_1].
- ATP + L-Glutamate → ADP + L-Glutamate 5-phosphate in the cytosol. Glutamate 5-kinase (EC 2.7.2.11), encoded by proB [WP_071611786_1].
- L-Glutamate 5-phosphate + H+ + NADPH → L-Glutamate 5-semialdehyde + NADP+ + Phosphate in the cytosol. Glutamate-5-semialdehyde dehydrogenase (EC 1.2.1.41), encoded by LL032_RS02820 [WP_071611787_1].
- L-Glutamate 5-semialdehyde → 1-Pyrroline-5-carboxylate + H+ + H2O in the cytosol. L-glutamate 5-semialdehyde dehydratase (spontaneous), spontaneous (no gene).
- 1-Pyrroline-5-carboxylate + 2 H+ + NADPH → NADP+ + L-Proline in the cytosol. Pyrroline-5-carboxylate reductase (EC 1.5.1.2), encoded by proC [WP_071611500_1] or proC [WP_071614739_1].
- 1-Pyrroline-5-carboxylate + 2 H+ + NADH → NAD+ + L-Proline in the cytosol. Pyrroline-5-carboxylate reductase(nadh) (EC 1.5.99.8), encoded by proC [WP_071611500_1] or proC [WP_071614739_1].
- S-Adenosyl-L-methionine + H+ → S-Adenosylmethioninamine + CO2 in the cytosol. Adenosylmethionine decarboxylase (EC 4.1.1.50), encoded by speD [WP_071614293_1].
- S-Adenosylmethioninamine + Putrescine → 5-Methylthioadenosine + H+ + Spermidine in the cytosol. Spermidine synthase (EC 2.5.1.16), encoded by speE [WP_071612562_1].
- 5-Methylthioadenosine + H2O → 5-Methylthio-D-ribose + Adenine in the cytosol. Methylthioadenosine nucleosidase (EC 3.2.2.9), encoded by LL032_RS16760 [WP_071613399_1].
- 2 ATP + L-Glutamine + H2O + Bicarbonate → 2 ADP + Carbamoyl phosphate + L-Glutamate + 2 H+ + Phosphate in the cytosol. Carbamoyl-phosphate synthase (glutamine-hydrolysing) (EC 6.3.5.5), encoded by LL032_RS19715 [WP_071612808_1] and carB [WP_071612809_1].
- Carbamoyl phosphate + Ornithine ⇌ L-Citrulline + H+ + Phosphate in the cytosol. Ornithine carbamoyltransferase (EC 2.1.3.3), encoded by argF [WP_071613863_1] or ygeW [WP_071613948_1].
- L-Aspartate + ATP + L-Citrulline → AMP + N(omega)-(L-Arginino)succinate + H+ + Diphosphate in the cytosol. Argininosuccinate synthase (EC 6.3.4.5), encoded by larE [WP_071612723_1] or LL032_RS19690 [WP_071612813_1].
- N(omega)-(L-Arginino)succinate ⇌ L-Arginine + Fumarate in the cytosol. Argininosuccinate lyase (EC 4.3.2.1), encoded by argH [WP_071612814_1].
- L-Arginine + H+ → Agmatine + CO2 in the cytosol. Arginine decarboxylase (EC 4.1.1.19), encoded by LL032_RS07920 [WP_071610969_1] or LL032_RS18265 [WP_071613071_1].
- Agmatine + H2O → Putrescine + Urea in the cytosol. Agmatinase (EC 3.5.3.11), no gene assigned.
- 2-Oxoglutarate + Putrescine → 4-Aminobutanal + L-Glutamate in the cytosol. Putrescine Transaminase (EC 2.6.1.82), encoded by gabT [WP_071613030_1].
- H+ + Ornithine → CO2 + Putrescine in the cytosol. Ornithine Decarboxylase (EC 4.1.1.17), encoded by LL032_RS07920 [WP_071610969_1] or LL032_RS18265 [WP_071613071_1].
- 2-Oxoglutarate + Ornithine → L-Glutamate + L-Glutamate 5-semialdehyde in the cytosol. Ornithine transaminase (EC 2.6.1.13), encoded by LL032_RS02375 [WP_071611871_1].